Organism: Suhomyces tanzawaensis NRRL Y-17324. Proteins placed by automatic annotation (unreviewed entries).

Member: enoyl-CoA hydratase 2 (EC 4.2.1.119); (3R)-hydroxyacyl-CoA dehydrogenase (EC 1.1.1.n12). Genes: CANTADRAFT_27555 (A0A1E4SBA0)
  a (3R)-3-hydroxyacyl-CoA = a (2E)-enoyl-CoA + H2O [RHEA:26526]
  a (3R)-3-hydroxyacyl-CoA + NAD(+) = a 3-oxoacyl-CoA + NADH + H(+) [RHEA:32711]

Pathway: fatty acid beta-oxidation (lipid metabolism) in Suhomyces tanzawaensis NRRL Y-17324.
